7,8-dihydroneopterin triphosphate biosynthesis in Aspergillus fijiensis CBS 313.89

Class: Cofactor biosynthesis. Proteins placed by automatic annotation (unreviewed entries).

Other members. Genes: BO72DRAFT_371276 (A0A8G1W0X2)
